L-histidine biosynthesis in Cryobacterium serini

Class: Amino-acid biosynthesis. Proteins placed by automatic annotation (unreviewed entries).

Sub-pathway: L-histidine from 5-phospho-alpha-D-ribose 1-diphosphate
Step 1 of 9: ATP phosphoribosyltransferase (EC 2.4.2.17). Genes: hisG (E3T51_07340, A0A4R9BQY3)
  1-(5-phospho-beta-D-ribosyl)-ATP + diphosphate = 5-phospho-alpha-D-ribose 1-diphosphate + ATP [RHEA:18473]
Step 2 of 9: phosphoribosyl-ATP diphosphatase (EC 3.6.1.31). Genes: hisE (E3T51_07335, A0A4R9BSX6)
  1-(5-phospho-beta-D-ribosyl)-ATP + H2O = 1-(5-phospho-beta-D-ribosyl)-5'-AMP + diphosphate + H(+) [RHEA:22828]
Step 3 of 9: phosphoribosyl-AMP cyclohydrolase (EC 3.5.4.19); phosphoribosyl-ATP diphosphatase (EC 3.6.1.31). Genes: hisI (E3T51_07350, A0A4R9BRX4)
  1-(5-phospho-beta-D-ribosyl)-5'-AMP + H2O = 1-(5-phospho-beta-D-ribosyl)-5-[(5-phospho-beta-D-ribosylamino)methylideneamino]imidazole-4-carboxamide [RHEA:20049]
  1-(5-phospho-beta-D-ribosyl)-ATP + H2O = 1-(5-phospho-beta-D-ribosyl)-5'-AMP + diphosphate + H(+) [RHEA:22828]
Step 4 of 9: 1-(5-phosphoribosyl)-5-[(5-phosphoribosylamino)methylideneamino]imidazole-4-carboxamide isomerase (EC 5.3.1.16). Genes: priA (E3T51_08345, A0A4R9BPK0)
  1-(5-phospho-beta-D-ribosyl)-5-[(5-phospho-beta-D-ribosylamino)methylideneamino]imidazole-4-carboxamide = 5-[(5-phospho-1-deoxy-D-ribulos-1-ylimino)methylamino]-1-(5-phospho-beta-D-ribosyl)imidazole-4-carboxamide [RHEA:15469]
Step 5 of 9: imidazole glycerol-phosphate synthase (EC 4.3.2.10). Genes: hisF (E3T51_07345, A0A4R9BQU6)
  5-[(5-phospho-1-deoxy-D-ribulos-1-ylimino)methylamino]-1-(5-phospho-beta-D-ribosyl)imidazole-4-carboxamide + L-glutamine = D-erythro-1-(imidazol-4-yl)glycerol 3-phosphate + 5-amino-1-(5-phospho-beta-D-ribosyl)imidazole-4-carboxamide + L-glutamate + H(+) [RHEA:24793]
Step 5 of 9: imidazole glycerol-phosphate synthase (EC 4.3.2.10); glutaminase (EC 3.5.1.2). Genes: hisH (E3T51_08350, A0A4R9BP12)
  5-[(5-phospho-1-deoxy-D-ribulos-1-ylimino)methylamino]-1-(5-phospho-beta-D-ribosyl)imidazole-4-carboxamide + L-glutamine = D-erythro-1-(imidazol-4-yl)glycerol 3-phosphate + 5-amino-1-(5-phospho-beta-D-ribosyl)imidazole-4-carboxamide + L-glutamate + H(+) [RHEA:24793]
  L-glutamine + H2O = L-glutamate + NH4(+) [RHEA:15889]
Step 6 of 9: imidazoleglycerol-phosphate dehydratase (EC 4.2.1.19). Genes: hisB (E3T51_08355, A0A4R9BPF4)
  D-erythro-1-(imidazol-4-yl)glycerol 3-phosphate = 3-(imidazol-4-yl)-2-oxopropyl phosphate + H2O [RHEA:11040]
Step 7 of 9: histidinol-phosphate transaminase (EC 2.6.1.9). Genes: hisC (E3T51_08360, A0A4R9BNY7)
  L-histidinol phosphate + 2-oxoglutarate = 3-(imidazol-4-yl)-2-oxopropyl phosphate + L-glutamate [RHEA:23744]
Step 9 of 9: histidinol dehydrogenase (EC 1.1.1.23). Genes: hisD (E3T51_15900, A0A4R9BHD3)
  L-histidinol + 2 NAD(+) + H2O = L-histidine + 2 NADH + 3 H(+) [RHEA:20641]
